Pathway: Estrogen signaling pathway - Phyllostomus discolor (pale spear-nosed bat)
KEGG pathway pdic04915
Organism: Phyllostomus discolor (pale spear-nosed bat) (Eukaryotes > Animals > Mammals > Chiroptera)
Derived from the reference map by orthology, which does not show that the pathway is active here.
Class: Organismal Systems > Endocrine system

[Interactions and regulation (reference wiring, genes placed by orthology)]
- Estradiol-17beta binds ESR1/ESR2.
- Estradiol-17beta activates GPER1.
- GPER1 activates 114506244 [GNAS]/114507035 [GNAS].
- 114506244 [GNAS]/114507035 [GNAS] activates SRC and ADCY2 group (ADCY2, ADCY3, ADCY4, ADCY5, ADCY6, ADCY7, ADCY8, ADCY9, 114490247 [ADCY1], 114503776 [ADCY9]).
- SRC activates MMP2/MMP9.
- MMP2/MMP9 activates HBEGF.
- HBEGF activates HBEGF.
- HBEGF activates EGFR.
- EGFR activates SHC1 group (SHC1, SHC2, SHC3, SHC4) and PIK3CA group (PIK3CA, PIK3CD, PIK3CB, PIK3R3, PIK3R1, PIK3R2).
- SHC1 group activates GRB2.
- GRB2 activates SOS2/SOS1.
- SOS2/SOS1 activates HRAS/KRAS/NRAS.
- HRAS/KRAS/NRAS activates RAF1.
- RAF1 activates MAP2K1/MAP2K2.
- MAP2K1/MAP2K2 activates MAPK3/MAPK1.
- MAPK3/MAPK1 activates ESR1/ESR2 and CREB1 group (CREB1, ATF2, ATF4, CREB3L4, CREB3L1, CREB3L3, CREB3L2, CREB3, CREB5, ATF6B) by phosphorylation.
- ESR1/ESR2 binds FOS/JUN/SP1.
- PIK3CA group indirectly activates AKT1/AKT2/AKT3.
- ADCY2 group activates 3',5'-Cyclic AMP.
- 3',5'-Cyclic AMP activates PRKACB/PRKACA.
- PRKACB/PRKACA inhibits RAF1.
- The complex of NCOA1/NCOA2/NCOA3 + ESR1/ESR2 induces expression of BCL2, EBAG9, KRT36 group (KRT36, KRT35, KRT10, KRT15, KRT13, KRT12, KRT23, KRT40, KRT24, KRT39, KRT32, KRT19, KRT20, KRT18, 114494303 [KRT1], 114496142 [KRT1], 114498450 [KRT1], 114502436 [KRT1], 114502437 [KRT1], 114502438 [KRT1], 114502439 [KRT1], 114502882 [KRT1], 114502887 [KRT1], 114502912 [KRT1], 114503065 [KRT1], 114503067 [KRT1], 114503068 [KRT1], 114503427 [KRT1], 114503860 [KRT1], 114503861 [KRT1], 114505268 [KRT1], 114508472 [KRT1], 114514021 [KRT1]), CTSD, TFF1, PGR and GREB1.
- The complex of NCOA1/NCOA2/NCOA3 + ESR1/ESR2 induces expression of TFF1, PGR, TGFA and RARA.
- POMC activates OPRM1.
- OPRM1 activates GNAI3 group (GNAI3, GNAI2, GNAI1, GNAO1).
- GNAI3 group activates KCNJ3 group (KCNJ3, KCNJ6, KCNJ9, KCNJ5).
- 4-Aminobutanoate activates GABBR1/GABBR2.
- GABBR1/GABBR2 activates GNAI3 group.
- GRM1 activates GNAQ.
- GNAQ activates PLCB2 group (PLCB2, PLCB3, PLCB1, PLCB4).
- PLCB2 group activates Diacylglycerol and D-myo-Inositol 1,4,5-trisphosphate.
- D-myo-Inositol 1,4,5-trisphosphate activates ITPR1/ITPR2/ITPR3.
- Diacylglycerol activates PRKCD.
- PRKCD activates ADCY2 group.
- PRKACB/PRKACA inhibits KCNJ3 group.
- PRKACB/PRKACA activates CREB1 group by phosphorylation.
- Calcium cation activates CALM1 group (CALM1, CALML4, CALML6, CALM2, CALM3, 114492868 [CALM], 114493421 [CALM], 114497344 [CALM], 114501791 [CALM], 114511912 [CALM], 114513363 [CALM]).
- CALM1 group activates NOS3.
- NOS3 activates Nitric oxide.
- Nitric oxide activates CREB1 group.
- Estradiol-17beta activates ESR1/ESR2.
- ESR1/ESR2 activates SRC.
- SRC activates PIK3CA group and HRAS/KRAS/NRAS.
- AKT1/AKT2/AKT3 activates NOS3.

[Genes]
- PIK3CA (114490993): LOW QUALITY PROTEIN: phosphatidylinositol 4,5-bisphosphate 3-kinase catalytic subunit alpha isoform [K00922; EC 2.7.1.153]
- PIK3CD (114497407): phosphatidylinositol 4,5-bisphosphate 3-kinase catalytic subunit delta isoform isoform X1 [K00922; EC 2.7.1.153]
- PIK3CB (114501452): phosphatidylinositol 4,5-bisphosphate 3-kinase catalytic subunit beta isoform isoform X1 [K00922; EC 2.7.1.153]
- CTSD (114499337): cathepsin D [K01379; EC 3.4.23.5]
- MMP2 (114488295): 72 kDa type IV collagenase [K01398; EC 3.4.24.24]
- MMP9 (114506744): matrix metalloproteinase-9 [K01403; EC 3.4.24.35]
- BCL2 (114507071): apoptosis regulator Bcl-2 [K02161]
- CALM1 (114492575): calmodulin-1 isoform X2 [K02183]
- 114492868: calmodulin-like protein 3 [K02183]
- CALML4 (114492882): calmodulin-like protein 4 isoform X5 [K02183]
- 114493421: calmodulin-like [K02183]
- CALML6 (114496832): calmodulin-like protein 6 isoform X1 [K02183]
- 114497344: calmodulin-1-like [K02183]
- CALM2 (114499227): calmodulin-2 [K02183]
- 114501791: calmodulin-alpha-like [K02183]
- CALM3 (114511152): calmodulin-3 [K02183]
- 114511912: calmodulin-1-like [K02183]
- 114513363: calmodulin-1-like [K02183]
- PIK3R3 (114496100): phosphatidylinositol 3-kinase regulatory subunit gamma isoform X1 [K02649]
- PIK3R1 (114501063): phosphatidylinositol 3-kinase regulatory subunit alpha isoform X1 [K02649]
- PIK3R2 (114502559): phosphatidylinositol 3-kinase regulatory subunit beta [K02649]
- HRAS (114499504): GTPase HRas isoform X2 [K02833]
- SOS2 (114493440): LOW QUALITY PROTEIN: son of sevenless homolog 2 [K03099]
- SOS1 (114499241): son of sevenless homolog 1 isoform X1 [K03099]
- 114493937: heat shock 70 kDa protein 1 [K03283]
- 114495179: heat shock 70 kDa protein 1-like [K03283]
- HSPA8 (114510108): heat shock cognate 71 kDa protein [K03283]
- HSP90AA1 (114491678): heat shock protein HSP 90-alpha [K04079]
- HSP90AB1 (114494561): heat shock protein HSP 90-beta [K04079]
- OPRM1 (114495262): mu-type opioid receptor [K04215]
- GPER1 (114510262): G-protein coupled estrogen receptor 1 [K04246]
- PRKACB (114496184): cAMP-dependent protein kinase catalytic subunit beta isoform X1 [K04345; EC 2.7.11.11]
- PRKACA (114502442): cAMP-dependent protein kinase catalytic subunit alpha isoform X1 [K04345; EC 2.7.11.11]
- EGFR (114507607): epidermal growth factor receptor [K04361; EC 2.7.10.1]
- GRB2 (114503433): growth factor receptor-bound protein 2 [K04364]
- RAF1 (114501905): RAF proto-oncogene serine/threonine-protein kinase [K04366; EC 2.7.11.1]
- MAP2K1 (114491735): dual specificity mitogen-activated protein kinase kinase 1 isoform X1 [K04368; EC 2.7.12.2]
- MAP2K2 (114503388): dual specificity mitogen-activated protein kinase kinase 2 [K04369; EC 2.7.12.2]
- MAPK3 (114496946): mitogen-activated protein kinase 3 [K04371; EC 2.7.11.24]
- MAPK1 (114510156): mitogen-activated protein kinase 1 [K04371; EC 2.7.11.24]
- ATF4 (114512782): cyclic AMP-dependent transcription factor ATF-4 [K04374]
- FOS (114493153): proto-oncogene c-Fos [K04379]
- JUN (114496428): transcription factor AP-1 [K04448]
- ATF2 (114495679): cyclic AMP-dependent transcription factor ATF-2 isoform X1 [K04450]
- AKT1 (114492688): RAC-alpha serine/threonine-protein kinase [K04456; EC 2.7.11.1]
- AKT2 (114510957): RAC-beta serine/threonine-protein kinase [K04456; EC 2.7.11.1]
- AKT3 (114512350): RAC-gamma serine/threonine-protein kinase [K04456; EC 2.7.11.1]
- GNAO1 (114488237): guanine nucleotide-binding protein G(o) subunit alpha isoform X1 [K04534]
- GRM1 (114495128): metabotropic glutamate receptor 1 isoform X1 [K04603]
- GABBR1 (114493790): gamma-aminobutyric acid type B receptor [K04615]
- GABBR2 (114512746): gamma-aminobutyric acid type B receptor [K04615]
- GNAI3 (114488966): guanine nucleotide-binding protein G(i) subunit alpha [K04630]
- GNAI2 (114501423): guanine nucleotide-binding protein G(i) subunit alpha-2 [K04630]
- GNAI1 (114507572): guanine nucleotide-binding protein G(i) subunit alpha-1 [K04630]
- 114506244: guanine nucleotide-binding protein G(s) subunit alpha isoform X1 [K04632]
- 114507035: neuroendocrine secretory protein 55-like [K04632]
- GNAQ (114508313): LOW QUALITY PROTEIN: guanine nucleotide-binding protein G(q) subunit alpha [K04634]
- SP1 (114513239): transcription factor Sp1 [K04684]
- ITPR1 (114501461): LOW QUALITY PROTEIN: inositol 1,4,5-trisphosphate receptor type 1 [K04958]
- ITPR2 (114513086): inositol 1,4,5-trisphosphate receptor type 2 isoform X1 [K04959]
- ITPR3 (114493819): inositol 1,4,5-trisphosphate receptor type 3 isoform X2 [K04960]
- KCNJ3 (114495585): potassium inwardly-rectifying channel subfamily J member 3 [K04997]
- KCNJ5 (114509865): potassium inwardly-rectifying channel subfamily J member 5 [K04999]
- KCNJ6 (114491007): potassium inwardly-rectifying channel subfamily J member 6 [K05000]
- KCNJ9 (114512170): potassium inwardly-rectifying channel subfamily J member 9 [K05002]
- POMC (114500769): proopiomelanocortin [K05228]
- SRC (114506489): proto-oncogene tyrosine-protein kinase Src isoform X1 [K05704; EC 2.7.10.2]
- PLCB2 (114492321): 1-phosphatidylinositol 4,5-bisphosphate phosphodiesterase beta-2 [K05858; EC 3.1.4.11]
- PLCB3 (114499423): 1-phosphatidylinositol 4,5-bisphosphate phosphodiesterase beta-3 [K05858; EC 3.1.4.11]
- PLCB1 (114506463): 1-phosphatidylinositol 4,5-bisphosphate phosphodiesterase beta-1 isoform X1 [K05858; EC 3.1.4.11]
- PLCB4 (114506992): 1-phosphatidylinositol 4,5-bisphosphate phosphodiesterase beta-4 isoform X2 [K05858; EC 3.1.4.11]
- CREB1 (114495167): cyclic AMP-responsive element-binding protein 1 isoform X1 [K05870]
- PRKCD (114501653): protein kinase C delta type [K06068; EC 2.7.11.13]
- SHC1 (114488773): SHC-transforming protein 1 isoform X2 [K06279]
- 114494303: keratin, type I cytoskeletal 18-like [K07604]
- 114496142: LOW QUALITY PROTEIN: keratin, type I cytoskeletal 18-like [K07604]
- 114498450: keratin, type I cytoskeletal 18-like [K07604]
- 114502436: keratin, type I cytoskeletal 14 [K07604]
- 114502437: LOW QUALITY PROTEIN: keratin, type I cytoskeletal 42-like [K07604]
- 114502438: keratin, type I cytoskeletal 16 [K07604]
- 114502439: LOW QUALITY PROTEIN: keratin, type I cytoskeletal 17-like [K07604]
- 114502882: keratin, type I cuticular Ha3-I [K07604]
- 114502887: keratin, type I cuticular Ha3-I-like [K07604]
- KRT36 (114502894): keratin, type I cuticular Ha6 [K07604]
- 114502912: keratin, type I cuticular Ha4-like [K07604]
- KRT35 (114502920): keratin, type I cuticular Ha5 [K07604]
- KRT10 (114503064): keratin, type I cytoskeletal 10 isoform X1 [K07604]
- 114503065: keratin, type I cytoskeletal 27 [K07604]
- 114503067: keratin, type I cytoskeletal 28 [K07604]
- 114503068: keratin, type I cytoskeletal 25 [K07604]
- KRT15 (114503184): keratin, type I cytoskeletal 15 [K07604]
- KRT13 (114503185): keratin, type I cytoskeletal 13 [K07604]
- KRT12 (114503297): keratin, type I cytoskeletal 12 [K07604]
- KRT23 (114503413): keratin, type I cytoskeletal 23 [K07604]
- 114503427: keratin, type I cytoskeletal 26-like [K07604]
- KRT40 (114503456): keratin, type I cytoskeletal 40 [K07604]
- KRT24 (114503849): keratin, type I cytoskeletal 24 [K07604]
- KRT39 (114503850): keratin, type I cytoskeletal 39 [K07604]
- 114503860: LOW QUALITY PROTEIN: keratin, type I cuticular Ha7-like [K07604]
- 114503861: keratin, type I cuticular Ha7-like [K07604]
- KRT32 (114503862): keratin, type I cuticular Ha2 [K07604]
- KRT19 (114503996): keratin, type I cytoskeletal 19 [K07604]
- KRT20 (114504301): keratin, type I cytoskeletal 20 [K07604]
- 114505268: LOW QUALITY PROTEIN: keratin, type I cytoskeletal 18-like [K07604]
- 114508472: LOW QUALITY PROTEIN: keratin, type I cytoskeletal 18-like [K07604]
- KRT18 (114513787): keratin, type I cytoskeletal 18 [K07604]
- 114514021: LOW QUALITY PROTEIN: keratin, type I cytoskeletal 18-like [K07604]
- KRAS (114512682): GTPase KRas isoform X1 [K07827]
- NRAS (114489186): GTPase NRas [K07828]
- 114490247: adenylate cyclase type 1 [K08041; EC 4.6.1.1]
- ADCY2 (114508056): adenylate cyclase type 2 [K08042; EC 4.6.1.1]
- ADCY3 (114500049): adenylate cyclase type 3 isoform X1 [K08043; EC 4.6.1.1]
- ADCY4 (114492860): adenylate cyclase type 4 [K08044; EC 4.6.1.1]
- ADCY5 (114490544): adenylate cyclase type 5 [K08045; EC 4.6.1.1]
- ADCY6 (114512738): adenylate cyclase type 6 [K08046; EC 4.6.1.1]
- ADCY7 (114488191): adenylate cyclase type 7 isoform X1 [K08047; EC 4.6.1.1]
- ADCY8 (114514654): adenylate cyclase type 8 isoform X1 [K08048; EC 4.6.1.1]
- 114503776: adenylate cyclase type 9-like [K08049; EC 4.6.1.1]
- ADCY9 (114505902): adenylate cyclase type 9 [K08049; EC 4.6.1.1]
- HBEGF (114509723): proheparin-binding EGF-like growth factor isoform X1 [K08523]
- RARA (114502794): retinoic acid receptor alpha isoform X1 [K08527]
- ESR1 (114494656): estrogen receptor [K08550]
- ESR2 (114492760): estrogen receptor beta [K08551]
- PGR (114499975): progesterone receptor [K08556]
- TGFA (114498679): protransforming growth factor alpha [K08774]
- CREB5 (114508223): cyclic AMP-responsive element-binding protein 5 isoform X2 [K09047]
- CREB3L4 (114488748): cyclic AMP-responsive element-binding protein 3-like protein 4 [K09048]
- CREB3L1 (114499717): cyclic AMP-responsive element-binding protein 3-like protein 1 isoform X2 [K09048]
- CREB3L3 (114503508): cyclic AMP-responsive element-binding protein 3-like protein 3 isoform X1 [K09048]
- CREB3L2 (114508155): cyclic AMP-responsive element-binding protein 3-like protein 2 isoform X1 [K09048]
- CREB3 (114509629): cyclic AMP-responsive element-binding protein 3 isoform X3 [K09048]
- ATF6B (114495166): cyclic AMP-dependent transcription factor ATF-6 beta isoform X2 [K09049]
- NCOA1 (114498497): nuclear receptor coactivator 1 isoform X1 [K09101; EC 2.3.1.48]
- HSP90B1 (114512720): endoplasmin [K09487]
- 114494212: peptidyl-prolyl cis-trans isomerase FKBP5 isoform X1 [K09571; EC 5.2.1.8]
- 114494943: LOW QUALITY PROTEIN: peptidyl-prolyl cis-trans isomerase FKBP5-like [K09571; EC 5.2.1.8]
- FKBP4 (114512891): peptidyl-prolyl cis-trans isomerase FKBP4 [K09571; EC 5.2.1.8]
- NCOA2 (114514481): nuclear receptor coactivator 2 [K11255]
- NCOA3 (114506822): nuclear receptor coactivator 3 isoform X2 [K11256; EC 2.3.1.48]
- NOS3 (114508069): nitric oxide synthase, endothelial [K13242; EC 1.14.13.39]
- SHC2 (114504166): SHC-transforming protein 2 [K17447]
- SHC3 (114512532): SHC-transforming protein 3 [K17448]
- SHC4 (114492960): LOW QUALITY PROTEIN: SHC-transforming protein 4 [K17449]
- EBAG9 (114514500): estrogen receptor-binding fragment-associated gene 9 protein [K22455]
- TFF1 (118499213): trefoil factor 1 [K22456]
- GREB1 (114500355): growth regulating estrogen receptor binding 1 [K27477]
